D-glycero-D-manno-heptose 7-phosphate biosynthesis in Azomonas agilis

Class: Carbohydrate biosynthesis. Proteins placed by automatic annotation (unreviewed entries).

Sub-pathway: D-glycero-alpha-D-manno-heptose 7-phosphate and D-glycero-beta-D-manno-heptose 7-phosphate from sedoheptulose 7-phosphate
Step 1 of 1: D-sedoheptulose-7-phosphate isomerase (EC 5.3.1.28). Genes: gmhA (LX59_00454, A0A562J2U1)
  2 D-sedoheptulose 7-phosphate = D-glycero-alpha-D-manno-heptose 7-phosphate + D-glycero-beta-D-manno-heptose 7-phosphate [RHEA:27489]
